Streptomyces sp. TG1A-60

Carbohydrate-active enzymes of this genome, by CAZy family (locus or protein name [GenBank protein]).
Taxonomy ID: 3129111
Lineage: cellular organisms; Bacteria; Bacillati; Actinomycetota; Actinomycetes; Kitasatosporales; Streptomycetaceae; Streptomyces; unclassified Streptomyces
Glycoside Hydrolases (GH) in 106 proteins; GlycosylTransferases (GT) in 68 proteins; Polysaccharide Lyases (PL) in 12 proteins; Carbohydrate Esterases (CE) in 15 proteins; Auxiliary Activitys (AA) in 2 proteins; Carbohydrate-Binding Modules (CBM) in 55 proteins

GH1 (3): WBG99_04740 [WXC19878.1]; WBG99_22870 [WXC22891.1]; WBG99_24485 [WXC23157.1]
GH2 (5): WBG99_16885 [WXC21907.1]; WBG99_07325 [WXC20296.1]; WBG99_01525 [WXC19336.1]; WBG99_04730 [WXC19876.1]; WBG99_06660 [WXC20179.1]
GH3 (5): WBG99_19725 [WXC25072.1]; WBG99_23350 [WXC22970.1]; WBG99_13195 [WXC21287.1]; WBG99_11010 [WXC20925.1]; WBG99_09575 [WXC20679.1]
GH3+CBM92+CBM6 (1): WBG99_08980 [WXC20581.1]
GH4 (1): WBG99_03775 [WXC19718.1]
GH5 (1): WBG99_01420 [WXC19320.1]
GH5+CBM2 (2): WBG99_19950 [WXC22401.1]; WBG99_31475 [WXC24333.1]
GH6 (1): WBG99_22670 [WXC22857.1]
GH10+CBM2 (1): WBG99_13170 [WXC21283.1]
GH12 (1): WBG99_08945 [WXC20575.1]
GH13 (7): WBG99_10445 [WXC20832.1]; WBG99_32945 [WXC24567.1]; WBG99_26280 [WXC23449.1]; WBG99_32940 (TreS) [WXC24566.1]; WBG99_09985 (TreS) [WXC20752.1]; WBG99_09980 [WXC20751.1]; WBG99_06860 (TreY) [WXC20216.1]
GH15 (2): WBG99_28685 [WXC25180.1]; WBG99_28300 [WXC23806.1]
GH16+CBM6 (1): WBG99_03815 [WXC19724.1]
GH20 (1): WBG99_12680 [WXC24990.1]
GH23 (1): WBG99_19055 [WXC25064.1]
GH26+CBM23 (1): WBG99_11165 [WXC20946.1]
GH27+CBM35+CBM13 (1): WBG99_33120 (fragment) [WXC24593.1]
GH30 (1): WBG99_22605 [WXC22844.1]
GH30+CBM13 (1): WBG99_31480 [WXC24334.1]
GH30+CBM32+CBM32 (1): WBG99_19715 [WXC22364.1]
GH31 (3): WBG99_30645 [WXC24193.1]; WBG99_08940 [WXC20574.1]; WBG99_22195 (YicI) [WXC22775.1]
GH32 (2): WBG99_10915 [WXC20912.1]; WBG99_19720 [WXC22365.1]
GH32+CBM38+CBM38+GH32 (1): WBG99_16610 [WXC21862.1]
GH35 (1): WBG99_07050 [WXC20248.1]
GH36 (1): WBG99_03100 [WXC19604.1]
GH38 (1): WBG99_03770 [WXC19717.1]
GH39 (1): WBG99_28935 [WXC25181.1]
GH39+CBM35+CBM35+CBM35 (1): WBG99_34175 [WXC24777.1]
GH42 (4): WBG99_22865 [WXC22890.1]; WBG99_04495 (fragment) [WXC19835.1]; WBG99_04500 (fragment) [WXC24884.1]; WBG99_08955 [WXC20577.1]
GH43 (3): WBG99_32105 [WXC24439.1]; WBG99_06695 [WXC20186.1]; WBG99_14890 [WXC25025.1]
GH43+CBM13 (5): WBG99_14960 [WXC21581.1]; WBG99_32110 [WXC24440.1]; WBG99_04515 [WXC19838.1]; WBG99_26060 [WXC25156.1]; WBG99_06690 [WXC20185.1]
GH43+CBM42 (4): WBG99_26065 [WXC23413.1]; WBG99_15865 [WXC21737.1]; WBG99_03930 [WXC19741.1]; WBG99_16895 [WXC21908.1]
GH43+CBM91 (2): WBG99_32190 [WXC24453.1]; WBG99_02240 [WXC19455.1]
GH43+GH43 (2): WBG99_02460 [WXC19494.1]; WBG99_28050 [WXC23761.1]
GH51 (2): WBG99_29690 [WXC24032.1]; WBG99_25045 [WXC23240.1]
GH53 (1): WBG99_06335 [WXC20123.1]
GH63 (2): WBG99_34150 [WXC24772.1]; WBG99_24585 [WXC23174.1]
GH65 (1): WBG99_34280 [WXC24794.1]
GH74 (1): WBG99_08960 [WXC20578.1]
GH74+CBM2 (1): WBG99_04075 [WXC19765.1]
GH75 (1): WBG99_33090 [WXC24587.1]
GH77 (1): WBG99_23965 (MalQ) [WXC25129.1]
GH89 (1): WBG99_06210 [WXC20104.1]
GH95 (1): WBG99_08950 [WXC20576.1]
GH136 (1): WBG99_16390 (fragment) [WXC21825.1]
GH136+CBM13 (1): WBG99_31680 [WXC24369.1]
GH146 (1): WBG99_17285 [WXC21971.1]
GH154 (2): WBG99_28170 [WXC23783.1]; WBG99_06675 [WXC20182.1]
GH176 (2): WBG99_08230 [WXC20457.1]; WBG99_10420 (fragment) [WXC20827.1]
GH178 (1): WBG99_25535 [WXC23328.1]
GH184 (1): WBG99_11570 [WXC21018.1]
GHnc (6): WBG99_27420 [WXC23647.1]; WBG99_23615 [WXC23011.1]; WBG99_25485 [WXC23318.1]; WBG99_26735 [WXC23529.1]; WBG99_11380 [WXC20983.1]; WBG99_28475 [WXC23837.1]
GHnc+CBM50 (2): WBG99_02605 [WXC19521.1]; WBG99_21515 [WXC22664.1]
GT1 (1): WBG99_01405 [WXC24845.1]
GT2 (20): WBG99_10115 [WXC20776.1]; WBG99_16000 [WXC21760.1]; WBG99_30475 [WXC24167.1]; WBG99_02175 [WXC19442.1]; WBG99_00390 [WXC19151.1]; WBG99_22115 [WXC22762.1]; WBG99_22025 [WXC22749.1]; WBG99_18415 [WXC22152.1]; WBG99_23710 [WXC23027.1]; WBG99_22090 [WXC22758.1]; WBG99_21785 [WXC22708.1]; WBG99_12630 [WXC21197.1]; WBG99_26035 [WXC23409.1]; WBG99_00940 [WXC19242.1]; WBG99_32845 [WXC24552.1]; WBG99_28950 [WXC23907.1]; WBG99_07885 [WXC20395.1]; WBG99_00455 [WXC19163.1]; WBG99_28955 [WXC23908.1]; WBG99_22680 [WXC22859.1]
GT2+GT4 (1): WBG99_00400 [WXC19153.1]
GT4 (20): WBG99_26675 [WXC23518.1]; WBG99_11395 [WXC20986.1]; WBG99_14295 [WXC21475.1]; WBG99_22030 [WXC22750.1]; WBG99_25525 [WXC23326.1]; WBG99_30030 [WXC24086.1]; WBG99_19395 (MshA) [WXC22314.1]; WBG99_28810 [WXC23886.1]; WBG99_31785 (MshA) [WXC24389.1]; WBG99_00450 [WXC19162.1]; WBG99_03880 [WXC19732.1]; WBG99_07510 [WXC20328.1]; WBG99_23735 [WXC23032.1]; WBG99_28670 [WXC23863.1]; WBG99_32290 [WXC24471.1]; WBG99_23745 [WXC23034.1]; WBG99_21365 [WXC22640.1]; WBG99_31870 [WXC24399.1]; WBG99_02590 (GlgA) [WXC19518.1]; WBG99_23630 [WXC23013.1]
GT9 (2): WBG99_32275 [WXC24468.1]; WBG99_32300 [WXC24473.1]
GT20 (1): WBG99_19680 [WXC22357.1]
GT26 (1): WBG99_23765 [WXC23038.1]
GT28 (1): WBG99_26970 (MurG) [WXC23567.1]
GT35 (1): WBG99_09970 [WXC20749.1]
GT39 (1): WBG99_21190 [WXC22609.1]
GT51 (4): WBG99_22505 [WXC25106.1]; WBG99_12025 [WXC24976.1]; WBG99_17580 [WXC22022.1]; WBG99_15745 [WXC21716.1]
GT81 (1): WBG99_19685 [WXC22358.1]
GT87 (1): WBG99_25435 [WXC23308.1]
GT119 (4): WBG99_10735 [WXC20881.1]; WBG99_24175 (RodA) [WXC23106.1]; WBG99_26965 (FtsW) [WXC23566.1]; WBG99_17310 [WXC21974.1]
GT121 (1): WBG99_23645 [WXC23016.1]
GTnc (6): WBG99_28835 [WXC23890.1]; WBG99_23740 [WXC23033.1]; WBG99_14905 [WXC21570.1]; WBG99_03170 [WXC19616.1]; WBG99_21845 [WXC22719.1]; WBG99_32295 [WXC24472.1]
PL1 (3): WBG99_17035 [WXC21930.1]; WBG99_02220 [WXC19451.1]; WBG99_02255 [WXC19458.1]
PL1+CE8 (2): WBG99_02235 [WXC19454.1]; WBG99_31435 [WXC24325.1]
PL3 (1): WBG99_32550 [WXC24509.1]
PL4 (1): WBG99_06685 [WXC20184.1]
PL9 (1): WBG99_28055 [WXC23762.1]
PL11 (1): WBG99_34285 [WXC24795.1]
PL26 (1): WBG99_29960 [WXC24075.1]
PL42 (1): WBG99_01890 [WXC19394.1]
CE1+CBM2 (1): WBG99_32555 [WXC25225.1]
CE4 (1): WBG99_02525 [WXC19507.1]
CE4+GT2 (1): WBG99_22210 [WXC22778.1]
CE5 (1): WBG99_31490 [WXC24336.1]
CE7 (1): WBG99_33035 [WXC24577.1]
CE8 (1): WBG99_02215 [WXC19450.1]
CE9 (1): WBG99_19655 (NagA) [WXC22352.1]
CE12 (2): WBG99_06680 [WXC20183.1]; WBG99_02225 [WXC19452.1]
CE14 (3): WBG99_12290 (McA) [WXC24982.1]; WBG99_11610 (MshB) [WXC21026.1]; WBG99_16185 [WXC21789.1]
CEnc (1): WBG99_01005 [WXC19255.1]
AA10 (1): WBG99_06915 (fragment) [WXC20225.1]
AA10+CBM2 (1): WBG99_07390 [WXC20308.1]
CBM2 (1): WBG99_06620 [WXC20171.1]
CBM2+GH48 (1): WBG99_04070 [WXC19764.1]
CBM2+GH6 (1): WBG99_04065 [WXC19763.1]
CBM4+GH9 (1): WBG99_01520 [WXC19335.1]
CBM13 (4): WBG99_23145 [WXC22934.1]; WBG99_04510 [WXC19837.1]; WBG99_04865 (fragment) [WXC19898.1]; WBG99_06320 [WXC20121.1]
CBM13+PL11 (1): WBG99_06325 [WXC20122.1]
CBM32 (1): WBG99_31470 [WXC24332.1]
CBM35 (2): WBG99_19645 [WXC22351.1]; WBG99_25915 (fragment) [WXC25155.1]
CBM42 (2): WBG99_22060 (fragment) [WXC25100.1]; WBG99_27925 [WXC23741.1]
CBM48+GH13 (4): WBG99_09925 (GlgX) [WXC20740.1]; WBG99_32960 (GlgX) [WXC25231.1]; WBG99_32930 (GlgB) [WXC24564.1]; WBG99_10000 (GlgB) [WXC20755.1]
CBM50 (2): WBG99_21510 [WXC25091.1]; WBG99_03095 [WXC19603.1]
CBM50+GHnc (1): WBG99_13770 [WXC21386.1]
CBM63 (2): WBG99_31520 [WXC24340.1]; WBG99_30885 [WXC24236.1]
CBMnc (2): WBG99_21680 [WXC22690.1]; WBG99_01505 [WXC19332.1]